Riboflavin biosynthesis in Sediminivirga luteola

Class: Cofactor biosynthesis. Proteins placed by automatic annotation (unreviewed entries).

Sub-pathway: 2-hydroxy-3-oxobutyl phosphate from D-ribulose 5-phosphate
Step 1 of 1: 3,4-dihydroxy-2-butanone-4-phosphate synthase (EC 4.1.99.12); GTP cyclohydrolase II (EC 3.5.4.25). Genes: ribB (GCM10011333_26590, A0A8J2XJT0)
  D-ribulose 5-phosphate = (2S)-2-hydroxy-3-oxobutyl phosphate + formate + H(+) [RHEA:18457]
  GTP + 4 H2O = 2,5-diamino-6-hydroxy-4-(5-phosphoribosylamino)-pyrimidine + formate + 2 phosphate + 3 H(+) [RHEA:23704]

Sub-pathway: 5-amino-6-(D-ribitylamino)uracil from GTP
Step 2 of 4: diaminohydroxyphosphoribosylaminopyrimidine deaminase (EC 3.5.4.26); 5-amino-6-(5-phosphoribosylamino)uracil reductase (EC 1.1.1.193). Genes: GCM10011333_04970 (A0A8J2TVU5)
  2,5-diamino-6-hydroxy-4-(5-phosphoribosylamino)-pyrimidine + H2O + H(+) = 5-amino-6-(5-phospho-D-ribosylamino)uracil + NH4(+) [RHEA:21868]
  5-amino-6-(5-phospho-D-ribitylamino)uracil + NADP(+) = 5-amino-6-(5-phospho-D-ribosylamino)uracil + NADPH + H(+) [RHEA:17845]

Sub-pathway: riboflavin from 2-hydroxy-3-oxobutyl phosphate and 5-amino-6-(D-ribitylamino)uracil
Step 1 of 2: 6,7-dimethyl-8-ribityllumazine synthase (EC 2.5.1.78). Genes: ribH (GCM10011333_26600, A0A8J2TZT1)
  (2S)-2-hydroxy-3-oxobutyl phosphate + 5-amino-6-(D-ribitylamino)uracil = 6,7-dimethyl-8-(1-D-ribityl)lumazine + phosphate + 2 H2O + H(+) [RHEA:26152]
